Purine salvage in Desulfolutivibrio sulfoxidireducens DSM 107105

Genome GCF_013376475.1 (Thermodesulfobacteriota); 3 of 5 orthologous groups present.

- XapA, Purine nucleoside phosphorylase (COG0005; EC 2.4.2.1): GD604_RS04925 (WP_176630384.1, 247 aa), GD604_RS05595 (WP_176630508.1, 276 aa)
  (1) a purine D-ribonucleoside + phosphate = a purine nucleobase + alpha-D-ribose 1-phosphate. (2) a purine 2'-deoxy-D-ribonucleoside + phosphate = a purine nucleobase + 2-deoxy-alpha-D-ribose 1-phosphate
- Apt, Adenine/guanine phosphoribosyltransferases (COG0503; EC 2.4.2.7): GD604_RS04920 (WP_176630383.1, 181 aa)
  AMP + diphosphate = 5-phospho-alpha-D-ribose 1-diphosphate + adenine
- HptA, Hypoxanthine-guanine phosphoribosyltransferase (COG0634; EC 2.4.2.8): GD604_RS12755 (WP_176631812.1, 179 aa)
  IMP + diphosphate = hypoxanthine + 5-phospho-alpha-D-ribose 1-diphosphate
Not found in this genome: DeoD (COG0813), Hpt1 (COG2236)
